# DNA damage response > homologous recombination repair (HR) > BRCC DNA-damage response complex > component NBA1

Organism: Actinidia chinensis
Source: MapMan bin assignment (PLAZA 5.0)

Genes assigned to this bin (1):
- Actinidia30302

Identifier: 14.3.2.5
Parent bin: DNA damage response > homologous recombination repair (HR) > BRCC DNA-damage response complex
